4-aminobutanoate degradation in Gossypium anomalum

Class: Amino-acid degradation. Proteins placed by automatic annotation (unreviewed entries).

Member: succinate-semialdehyde dehydrogenase (NAD(+)) (EC 1.2.1.24); succinate-semialdehyde dehydrogenase [NAD(P)(+)] (EC 1.2.1.16). Genes: CXB51_000748 (A0A8J6A2B0)
  succinate semialdehyde + NAD(+) + H2O = succinate + NADH + 2 H(+) [RHEA:13217]
